Ribosome 50S subunit in Roseobacter litoralis Och 149

Genome GCF_000154785.2 (Alphaproteobacteria); 33 of 33 orthologous groups present.

- RplA, Ribosomal protein L1 (COG0081): RLO149_RS02060 (WP_013960390.1, 232 aa)
- RplB, Ribosomal protein L2 (COG0090): RLO149_RS16430 (WP_011567665.1, 280 aa)
- RplC, Ribosomal protein L3 (COG0087): RLO149_RS16460 (WP_013963225.1, 286 aa)
- RplD, Ribosomal protein L4 (COG0088): RLO149_RS16455 (WP_013963224.1, 205 aa)
- RplE, Ribosomal protein L5 (COG0094): RLO149_RS16335 (WP_013963205.1, 187 aa)
- RplF, Ribosomal protein L6P/L9E (COG0097): RLO149_RS16320 (WP_013963202.1, 177 aa)
- RplI, Ribosomal protein L9 (COG0359): RLO149_RS06710 (WP_013961324.1, 211 aa)
- RplJ, Ribosomal protein L10 (COG0244): RLO149_RS02065 (WP_011570078.1, 171 aa)
- RplK, Ribosomal protein L11 (COG0080): RLO149_RS02055 (WP_013960389.1, 141 aa)
- RplL, Ribosomal protein L7/L12 (COG0222): RLO149_RS02070 (WP_013960392.1, 123 aa)
- RplM, Ribosomal protein L13 (COG0102): RLO149_RS09465 (WP_013961861.1, 153 aa)
- RplN, Ribosomal protein L14 (COG0093): RLO149_RS16345 (WP_013963207.1, 122 aa)
- RplO, Ribosomal protein L15 (COG0200): RLO149_RS16290 (WP_013963196.1, 160 aa)
- RplP, Ribosomal protein L16/L10AE (COG0197): RLO149_RS16410 (WP_013963219.1, 137 aa)
- RplQ, Ribosomal protein L17 (COG0203): RLO149_RS16245 (WP_013963187.1, 140 aa)
- RplR, Ribosomal protein L18 (COG0256): RLO149_RS16315 (WP_013963201.1, 119 aa)
- RplS, Ribosomal protein L19 (COG0335): RLO149_RS16900 (WP_013963309.1, 127 aa)
- RplT, Ribosomal protein L20 (COG0292): RLO149_RS01055 (WP_013960191.1, 121 aa)
- RplU, Ribosomal protein L21 (COG0261): RLO149_RS09215 (WP_013961811.1, 216 aa)
- RplV, Ribosomal protein L22 (COG0091): RLO149_RS16420 (WP_011567667.1, 126 aa)
- RplW, Ribosomal protein L23 (COG0089): RLO149_RS16450 (WP_011567661.1, 98 aa)
- RplX, Ribosomal protein L24 (COG0198): RLO149_RS16340 (WP_013963206.1, 103 aa)
- RplY, Ribosomal protein L25 (general stress protein Ctc) (COG1825): RLO149_RS02625 (WP_013960501.1, 212 aa)
- RpmA, Ribosomal protein L27 (COG0211): RLO149_RS09220 (WP_013961812.1, 89 aa)
- RpmB, Ribosomal protein L28 (COG0227): RLO149_RS14745 (WP_013962898.1, 99 aa)
- RpmC, Ribosomal protein L29 (COG0255): RLO149_RS16355 (WP_011567677.1, 68 aa)
- RpmD, Ribosomal protein L30/L7E (COG1841): RLO149_RS16305 (WP_013963199.1, 62 aa)
- RpmE, Ribosomal protein L31 (COG0254): RLO149_RS16905 (WP_013963310.1, 73 aa)
- RpmF, Ribosomal protein L32 (COG0333): RLO149_RS11555 (WP_013962275.1, 68 aa)
- RpmG, Ribosomal protein L33 (COG0267): RLO149_RS05475 (WP_013961079.1, 55 aa)
- RpmH, Ribosomal protein L34 (COG0230): RLO149_RS16140 (WP_013963166.1, 44 aa)
- RpmI, Ribosomal protein L35 (COG0291): RLO149_RS01050 (WP_013960190.1, 66 aa)
- RpmJ, Ribosomal protein L36 (COG0257): RLO149_RS18565 (WP_005850168.1, 41 aa)
